Organism: Panicum hallii
Source: MapMan bin assignment (PLAZA 5.0)

Genes assigned to this bin (1):
- Pahal.4G018000

MapMan bin: Phytohormone action > strigolactone > perception and signal transduction > signal transducer (KUF1)
Identifier: 11.9.2.4
Parent bin: Phytohormone action > strigolactone > perception and signal transduction
